MapMan bin: Solute transport > carrier-mediated transport > DMT superfamily > NST-TPT group > nucleotide sugar transporter (UUAT)
Species: Zostera marina
Database: MapMan bin assignment (PLAZA 5.0)
Identifier: 24.2.1.1.11
Parent bin: Solute transport > carrier-mediated transport > DMT superfamily > NST-TPT group

Genes assigned to this bin (5):
- Zosma01g18680
- Zosma02g21450
- Zosma03g14000
- Zosma06g03270
- Zosma06g27350
